Lipoprotein biosynthesis (diacylglyceryl transfer) in Paenibacillus lutimineralis

Class: Protein modification. Proteins placed by automatic annotation (unreviewed entries).

Member: phosphatidylglycerol--prolipoprotein diacylglyceryl transferase (EC 2.5.1.145). Genes: lgt (EI981_00775, A0A3Q9I5M3), lgt (EI981_05825, A0A3Q9I762), lgt (EI981_14250, A0A3Q9ID80)
  L-cysteinyl-[prolipoprotein] + a 1,2-diacyl-sn-glycero-3-phospho-(1'-sn-glycerol) = an S-1,2-diacyl-sn-glyceryl-L-cysteinyl-[prolipoprotein] + sn-glycerol 1-phosphate + H(+) [RHEA:56712]
